Organism: Herbihabitans rhizosphaerae. Proteins placed by automatic annotation (unreviewed entries).

Member: purine-nucleoside phosphorylase (EC 2.4.2.1). Genes: EV193_10635 (A0A4Q7KMI8)
  a purine 2'-deoxy-D-ribonucleoside + phosphate = a purine nucleobase + 2-deoxy-alpha-D-ribose 1-phosphate [RHEA:36431]

Pathway: purine nucleoside salvage (purine metabolism) in Herbihabitans rhizosphaerae.
